# beta-Alanine metabolism - Cryptococcus tetragattii
KEGG pathway cteg00410
Organism: Cryptococcus tetragattii (Eukaryotes > Fungi > Basidiomycetes > Tremellomycetes)
Projected from a reference pathway through KEGG orthologs, so not all of it need apply to this organism.
Class: Metabolism > Metabolism of other amino acids

Malonate semialdehyde pathway, propanoyl-CoA => acetyl-CoA (module M00013, complete in this genome)
Step 1: Propanoyl-CoA <=> Propenoyl-CoA. Propanoyl-CoA + Oxygen <=> Propenoyl-CoA + Hydrogen peroxide (R12356, EC 1.3.3.6). Catalysed by acyl-CoA oxidase: I308_104471 (91991327).
Step 2: Propenoyl-CoA <=> 3-Hydroxypropionyl-CoA. 3-Hydroxypropionyl-CoA <=> Propenoyl-CoA + H2O (R03045, EC 4.2.1.17, 4.2.1.-). Catalysed by enoyl-CoA hydratase: I308_104557 (91991413); multifunctional beta-oxidation protein: I308_103749 (91990605).
Step 3: 3-Hydroxypropionyl-CoA <=> 3-Hydroxypropanoate. 3-Hydroxypropanoate + CoA <=> 3-Hydroxypropionyl-CoA + H2O (R03158, EC 3.1.2.4). Catalysed by 3-hydroxyisobutyryl-CoA hydrolase: I308_102666 (91989522).
Step 4: 3-Hydroxypropanoate <=> 3-Oxopropanoate. 3-Hydroxypropanoate + NAD+ <=> 3-Oxopropanoate + NADH + H+ (R01608, EC 1.1.1.59). Catalysed by 3-hydroxyisobutyrate/3-hydroxypropionate dehydrogenase: I308_106510 (91993365).
Step 5: 3-Oxopropanoate => Acetyl-CoA. 3-Oxopropanoate + CoA + NAD+ <=> Acetyl-CoA + CO2 + NADH + H+ (R00705, EC 1.2.1.18, 1.2.1.27). Catalysed by malonate-semialdehyde dehydrogenase (acetylating) / methylmalonate-semialdehyde dehydrogenase: I308_100383 (91987241), I308_104736 (91991592). Alternatively: 3-Oxopropanoate + CoA + NADP+ <=> Acetyl-CoA + CO2 + NADPH + H+ (R00706, EC 1.2.1.18). Catalysed by malonate-semialdehyde dehydrogenase (acetylating) / methylmalonate-semialdehyde dehydrogenase: I308_100383, I308_104736.

Further reactions
- beta-Alanine <=> 3-Oxopropanoate. beta-Alanine + 2-Oxoglutarate <=> 3-Oxopropanoate + L-Glutamate (R00908, EC 2.6.1.19). Catalysed by 4-aminobutyrate aminotransferase: I308_102151 (91989009); 4-aminobutyrate aminotransferase / (S)-3-amino-2-methylpropionate transaminase: I308_100384 (91987242), I308_103338 (91990194).
- beta-Alanine => Pantothenate. ATP + (R)-Pantoate + beta-Alanine <=> AMP + Diphosphate + Pantothenate (R02473, EC 6.3.2.1). Catalysed by pantoate--beta-alanine ligase: I308_105430 (91992285).
- L-Aspartate => beta-Alanine. L-Aspartate <=> beta-Alanine + CO2 (R00489, EC 4.1.1.15). Catalysed by glutamate decarboxylase: I308_106634 (91993489).
- 5,6-Dihydrouracil <=> 3-Ureidopropionate. 5,6-Dihydrouracil + H2O <=> 3-Ureidopropionate (R02269, EC 3.5.2.2). Catalysed by dihydropyrimidinase: I308_103868 (91990724).
- 3-Aminopropanal => beta-Alanine. 3-Aminopropanal + NAD+ + H2O <=> beta-Alanine + NADH + H+ (R00904, EC 1.2.1.3). Catalysed by aldehyde dehydrogenase (NAD+): I308_100189 (91987047), I308_100386 (91987244), I308_103620 (91990476), I308_106243 (91993098); aldehyde dehydrogenase family 7 member A1: I308_100994 (91987852).
- 4-Aminobutyraldehyde => 4-Aminobutanoate. 4-Aminobutyraldehyde + NAD+ + H2O <=> 4-Aminobutanoate + NADH + H+ (R02549, EC 1.2.1.3). Catalysed by aldehyde dehydrogenase (NAD+): I308_100189, I308_100386, I308_103620, I308_106243; aldehyde dehydrogenase family 7 member A1: I308_100994.
- 1,3-Diaminopropane => 3-Aminopropanal. 1,3-Diaminopropane + Oxygen + H2O <=> 3-Aminopropanal + Ammonia + Hydrogen peroxide (R03139, EC 1.4.3.21). Catalysed by primary-amine oxidase: I308_100190 (91987048), I308_104386 (91991242).

Modules complete in this genome
- Malonate semialdehyde pathway, propanoyl-CoA => acetyl-CoA (M00013)
